Clusters of the STRING functional association network
Organism: Trinickia caryophylli
Each line gives the genes, then the name.

ruvB, ruvA, ruvC, mutL, SME98086.1, SME98622.1, SME99180.1, dnaQ, rnhA, SME99294.1, uvrB, SME93215.1, SMF03467.1, SMF14643.1, mutS, radA, mfd, SMF18624.1, SMF18657.1, dinB, SMF24132.1, SMF21606.1, uvrC, SMF22472.1, dnaG, polA, uvrA, SMF38632.1, recA, recX, SMF46493.1, SMF48481.1, SMF52495.1, SMF52695.1, dnaX, SMF60603.1, lexA, SMF59938.1, SMF71297.1, SMF71301.1, dnaE2, SMF70077.1, SMF70084.1, SMF72862.1, SMF72963.1, rep, priA, SMF74445.1, SMF74953.1, SMF76147.1, SMF79504.1, SMF80576.1 -> Catalytic activity, acting on DNA, and Nucleotide excision repair
ruvB, ruvA, ruvC, mutL, SME98086.1, SME98622.1, SME99180.1, dnaQ, rnhA, SME99294.1, uvrB, SME93215.1, SMF03467.1, mutS, radA, mfd, SMF18624.1, SMF18657.1, dinB, SMF21606.1, uvrC, polA, uvrA, recA, recX, SMF46493.1, SMF48481.1, SMF52495.1, SMF52695.1, dnaX, SMF60603.1, lexA, SMF71297.1, SMF71301.1, dnaE2, SMF70077.1, SMF70084.1, SMF72862.1, SMF72963.1, rep, SMF74445.1, SMF74953.1, SMF76147.1, SMF79504.1, SMF80576.1 -> Catalytic activity, acting on DNA, and Nucleotide excision repair
mutL, SME98622.1, dnaQ, rnhA, SME99294.1, SME93215.1, SMF03467.1, mutS, dinB, SMF21606.1, polA, recA, SMF46493.1, SMF48481.1, SMF52495.1, SMF52695.1, dnaX, SMF60603.1, lexA, SMF71297.1, SMF71301.1, dnaE2, SMF70077.1, SMF70084.1, SMF72862.1, SMF72963.1, SMF74445.1, SMF76147.1, SMF79504.1, SMF80576.1 -> DNA polymerase activity, and ATP-dependent activity, acting on DNA
mutL, SMF03467.1, mutS, dinB, SMF21606.1, polA, recA, SMF46493.1, SMF48481.1, SMF52695.1, lexA, SMF71297.1, SMF71301.1, dnaE2, SMF70077.1, SMF70084.1, SMF72862.1, SMF80576.1 -> ATP-dependent activity, acting on DNA, and DNA/RNA polymerase superfamily
mutL, SMF03467.1, mutS, SMF21606.1, polA, SMF46493.1, SMF48481.1, SMF52695.1, SMF70077.1, SMF70084.1, SMF72862.1, SMF80576.1 -> ATP-dependent activity, acting on DNA, and Rad50/SbcC-type AAA domain
polA, SMF46493.1, SMF48481.1, SMF70077.1, SMF70084.1, SMF72862.1 -> Mixed, incl. Rad50/SbcC-type AAA domain, and DNA topoisomerase type I (single strand cut, ATP-independent) activity
dinB, recA, lexA, SMF71297.1, SMF71301.1, dnaE2 -> impB/mucB/samB family, and SOS response
SME98622.1, dnaQ, rnhA, SME99294.1, SME93215.1, SMF52495.1, dnaX, SMF60603.1, SMF72963.1, SMF74445.1, SMF76147.1, SMF79504.1 -> DNA polymerase activity, and ubiE/COQ5 methyltransferase family
SME93215.1, dnaX, SMF72963.1, SMF76147.1, SMF79504.1 -> DNA polymerase complex
ruvB, ruvA, ruvC, SME99180.1, uvrB, radA, mfd, uvrC, uvrA, recX, rep, SMF74953.1 -> Mixed, incl. Endodeoxyribonuclease complex, and Regulation of response to stress
SME99180.1, uvrB, mfd, uvrC, uvrA -> Nucleotide-excision repair
ruvB, ruvA, ruvC, radA, recX, SMF74953.1 -> Mixed, incl. Four-way junction helicase activity, and Regulation of response to stress
SMF14643.1, SMF24132.1, SMF22472.1, dnaG, SMF38632.1, SMF59938.1, priA -> Primosome, and Single-stranded DNA binding
SMF15311.1, SMF13845.1, SMF30766.1, mutM, SMF38454.1, ung, SMF48749.1, nth, SMF82652.1, SMF82654.1 -> Base-excision repair, and AP endonuclease 1
SMF13845.1, SMF38454.1, ung, SMF48749.1, nth -> AP endonuclease 1, and Helix-hairpin-helix motif
SME97372.1, SMF36017.1, pckG, SMF54010.1, SMF56246.1 -> Peptidyl-lysine acetylation, and Protein of unknown function DUF6537
surE, pcm, SMF60416.1, rpoS, SMF60436.1 -> Mixed, incl. Pyrimidine nucleotide catabolic process, and Protein-L-isoaspartate(D-aspartate) O-methyltransferase
murE, murF, mraY, murD, ftsW, murG, recG, murC, ddl, ftsQ, ftsA, ftsZ, SME98516.1, mpl, SME99793.1, mtgA, mraZ, murI, rsmH, ftsL, ftsI, SMF08922.1, SMF14356.1, SMF18352.1, SMF23004.1, ftsI-2, SMF30673.1, SMF31055.1, SMF33912.1, SMF29290.1, SMF36629.1, SMF46077.1, mrdB, mrdA, SMF48684.1, SMF48693.1, SMF48703.1, SMF57947.1, SMF60487.1, SMF60086.1, SMF69189.1, SMF68013.1, SMF69915.1, SMF73035.1, murB, SMF78401.1 -> Regulation of cell shape, and Cell division site
murE, murF, mraY, murD, ftsW, murG, recG, murC, ddl, ftsQ, ftsA, ftsZ, SME98516.1, mpl, SME99793.1, mtgA, mraZ, rsmH, ftsL, ftsI, SMF08922.1, SMF18352.1, ftsI-2, SMF30673.1, SMF31055.1, SMF29290.1, SMF46077.1, mrdB, mrdA, SMF48684.1, SMF48693.1, SMF48703.1, SMF60487.1, SMF68013.1, SMF69915.1, murB -> Regulation of cell shape, and Cell division site
murE, murF, mraY, murD, ftsW, murG, murC, ddl, ftsQ, ftsA, ftsZ, mpl, mraZ, rsmH, ftsL, ftsI, SMF30673.1, SMF31055.1, SMF29290.1, mrdB, mrdA, SMF48684.1, SMF48693.1, SMF48703.1, SMF60487.1, murB -> Regulation of cell shape, and Cell division site
murE, murF, mraY, murD, ftsW, murG, murC, ddl, ftsQ, ftsA, ftsZ, mpl, mraZ, rsmH, ftsL, ftsI, SMF31055.1 -> Cell shape, and Cell division site
murE, murF, mraY, murD, ftsW, murG, murC, ddl, ftsQ, ftsL, ftsI -> Cell shape
murE, murF, murD, murG, murC -> Mur ligase, C-terminal
mrdB, mrdA, SMF48684.1, SMF48693.1, SMF48703.1 -> Mixed, incl. Cell cycle protein, and Cell shape determining protein MreB
mtgA, SMF08922.1, ftsI-2, SMF46077.1, SMF68013.1, SMF69915.1 -> Transglycosylase, and Peptidase M23
SMF23004.1, SMF33912.1, SMF36629.1, SMF69189.1, SMF78401.1 -> N-acetylmuramoyl-L-alanine amidase, catalytic domain, and SPOR domain
proC, SME94217.1, SME97651.1, prmA, SME99346.1, SME93074.1, SMF14762.1, SMF21902.1, SMF21915.1, SMF37702.1, trmL, SMF38003.1, SMF38469.1, SMF48504.1, rsmI, SMF52538.1, SMF58642.1, SMF60615.1, SMF74845.1, SMF74854.1, rlmH, rsfS, nadD, SMF77911.1 -> Mixed, incl. Alpha/beta knot methyltransferases, and Maf-like protein
prmA, SME99346.1, SME93074.1, SMF14762.1, SMF21902.1, SMF21915.1, SMF37702.1, trmL, SMF38003.1, SMF38469.1, SMF48504.1, rsmI, SMF52538.1, SMF74845.1, SMF74854.1, rlmH, rsfS, nadD, SMF77911.1 -> Mixed, incl. Alpha/beta knot methyltransferases, and Maf-like protein
prmA, SME99346.1, SME93074.1, trmL, SMF38469.1, rsmI, SMF74845.1, SMF74854.1, rlmH, rsfS, nadD -> Mixed, incl. Alpha/beta knot methyltransferases, and Ribosome assembly
SME99346.1, SMF74854.1, rlmH, rsfS, nadD -> Ribosome assembly, and Maf-like protein
SMF14762.1, SMF37702.1, SMF38003.1, SMF48504.1, SMF52538.1 -> Horizontal gene transfer, and Subunit ChlI of Mg-chelatase
SMF06738.1, SMF14331.1, SMF14340.1, SMF14345.1, SMF13024.1, SMF13038.1, SMF13088.1, SMF13111.1, pdhA, SMF30542.1, SMF30551.1, SMF58583.1, SMF66180.1 -> Acetoin catabolic process, and Pyruvate dehydrogenase complex
proC, SME94217.1, SME97651.1, SMF58642.1, SMF60615.1 -> Pyridoxal phosphate homeostasis protein, and Adenosine deaminase activity
SME93641.1, dusB, SME93705.1, pcnB, SME94574.1, SME94584.1, SME94611.1, lpxH, SMF16402.1, SMF16414.1, SMF16427.1, SMF16443.1, SMF13677.1, tsaD, SMF39608.1, SMF39621.1, pdxA, rsmA, SMF41945.1, cca, mgsA, SMF78392.1 -> Mixed, incl. tRNA threonylcarbamoyladenosine modification, and Poly A polymerase head domain
SME93641.1, dusB, SME93705.1, pcnB, SME94574.1, SME94584.1, SME94611.1, lpxH, SMF13677.1, SMF39608.1, SMF39621.1, pdxA, rsmA, cca, mgsA -> Mixed, incl. Poly A polymerase head domain, and Aldehyde biosynthetic process
pcnB, SME94574.1, SME94584.1, SME94611.1, lpxH, SMF13677.1, cca, mgsA -> Mixed, incl. Poly A polymerase head domain, and Regulation of DNA replication
SMF13038.1, SMF13088.1, pdhA, SMF30551.1, SMF58583.1 -> S-acetyltransferase activity, and Acetoin catabolic process
SMF16402.1, SMF16414.1, SMF16427.1, SMF16443.1, tsaD, SMF41945.1, SMF78392.1 -> tRNA threonylcarbamoyladenosine modification, and Uracil-DNA glycosylase family 4
SMF14984.1, SMF14994.1, ispH-2, SMF77906.1, lspA -> FKBP-type peptidyl-prolyl cis-trans isomerase domain, and LytB protein
SME99093.1, SMF06310.1, SMF06315.1, SMF06331.1, SMF15219.1, SMF13714.1, SMF26280.1, SMF31265.1, SMF31281.1, SMF31288.1, SMF31312.1, SMF33546.1, SMF33549.1, SMF33557.1, SMF38038.1, SMF38048.1, SMF38067.1, SMF38082.1, SMF38091.1, SMF38101.1, SMF38128.1, ctaB, SMF39981.1, SMF39994.1, SMF40723.1, SMF45078.1, SMF45091.1, SMF45104.1, SMF46166.1, SMF47934.1, SMF47944.1, SMF47953.1, SMF47986.1, SMF48000.1, SMF48012.1, SMF55194.1, SMF55219.1, SMF55243.1, SMF55252.1, SMF57966.1, SMF58070.1, SMF59669.1, SMF70712.1, SMF70717.1, SMF70720.1, SMF70726.1, SMF70732.1, SMF70736.1, SMF73565.1, SMF72478.1, SMF74322.1, SMF74328.1, SMF78651.1 -> Cytochrome c-like domain superfamily, and Cytochrome-c oxidase activity
